A KEGG organism pathway
Organism: Phytophthora infestans (Eukaryotes > Protists > Stramenopiles > Oomycetes)
The steps and any description are KEGG's general ones. This genome's genes are matched to them by orthology.

Reactions
L-Tyrosine => L-Tyrosyl-tRNA(Tyr). ATP + L-Tyrosine + tRNA(Tyr) <=> AMP + Diphosphate + L-Tyrosyl-tRNA(Tyr) (R02918, EC 6.1.1.1). Catalysed by tyrosyl-tRNA synthetase: PITG_02992, PITG_16328.
L-Alanine => L-Alanyl-tRNA. ATP + L-Alanine + tRNA(Ala) <=> AMP + Diphosphate + L-Alanyl-tRNA (R03038, EC 6.1.1.7). Catalysed by alanyl-tRNA synthetase: PITG_12961.
L-Arginine => L-Arginyl-tRNA(Arg). ATP + L-Arginine + tRNA(Arg) <=> AMP + Diphosphate + L-Arginyl-tRNA(Arg) (R03646, EC 6.1.1.19). Catalysed by arginyl-tRNA synthetase: PITG_04992, PITG_05405.
L-Asparagine => L-Asparaginyl-tRNA(Asn). ATP + L-Asparagine + tRNA(Asn) <=> AMP + Diphosphate + L-Asparaginyl-tRNA(Asn) (R03648, EC 6.1.1.22). Catalysed by asparaginyl-tRNA synthetase: PITG_05354, PITG_12864.
L-Asparaginyl-tRNA(Asn) => L-Aspartyl-tRNA(Asn). L-Asparaginyl-tRNA(Asn) + L-Glutamate + Orthophosphate + ADP <=> L-Aspartyl-tRNA(Asn) + L-Glutamine + ATP + H2O (R04212, EC 6.3.5.6). Catalysed by aspartyl-tRNA(Asn)/glutamyl-tRNA(Gln) amidotransferase subunit A: PITG_03915; aspartyl-tRNA(Asn)/glutamyl-tRNA(Gln) amidotransferase subunit B: PITG_07062.
L-Cysteine => L-Cysteinyl-tRNA(Cys). ATP + L-Cysteine + tRNA(Cys) <=> AMP + Diphosphate + L-Cysteinyl-tRNA(Cys) (R03650, EC 6.1.1.16). Catalysed by cysteinyl-tRNA synthetase: PITG_03661, PITG_09234.
L-Glutamine => Glutaminyl-tRNA. ATP + L-Glutamine + tRNA(Gln) <=> AMP + Diphosphate + Glutaminyl-tRNA (R03652, EC 6.1.1.18). Catalysed by glutaminyl-tRNA synthetase: PITG_05007.
Glutaminyl-tRNA => L-Glutamyl-tRNA(Gln). Glutaminyl-tRNA + L-Glutamate + Orthophosphate + ADP <=> L-Glutamyl-tRNA(Gln) + L-Glutamine + ATP + H2O (R03905, EC 6.3.5.7). Catalysed by aspartyl-tRNA(Asn)/glutamyl-tRNA(Gln) amidotransferase subunit A: PITG_03915; aspartyl-tRNA(Asn)/glutamyl-tRNA(Gln) amidotransferase subunit B: PITG_07062.
Glycine => Glycyl-tRNA(Gly). ATP + Glycine + tRNA(Gly) <=> AMP + Diphosphate + Glycyl-tRNA(Gly) (R03654, EC 6.1.1.14). Catalysed by glycyl-tRNA synthetase: PITG_01762.
L-Histidine => L-Histidyl-tRNA(His). ATP + L-Histidine + tRNA(His) <=> AMP + Diphosphate + L-Histidyl-tRNA(His) (R03655, EC 6.1.1.21). Catalysed by histidyl-tRNA synthetase: PITG_21886.
L-Isoleucine => L-Isoleucyl-tRNA(Ile). ATP + L-Isoleucine + tRNA(Ile) <=> AMP + Diphosphate + L-Isoleucyl-tRNA(Ile) (R03656, EC 6.1.1.5). Catalysed by isoleucyl-tRNA synthetase: PITG_08579, PITG_16741.
L-Leucine => L-Leucyl-tRNA. ATP + L-Leucine + tRNA(Leu) <=> AMP + Diphosphate + L-Leucyl-tRNA (R03657, EC 6.1.1.4). Catalysed by leucyl-tRNA synthetase: PITG_11111.
L-Lysine => L-Lysyl-tRNA. ATP + L-Lysine + tRNA(Lys) <=> AMP + Diphosphate + L-Lysyl-tRNA (R03658, EC 6.1.1.6). Catalysed by lysyl-tRNA synthetase, class II: PITG_06222, PITG_08714.
L-Methionine => L-Methionyl-tRNA. ATP + L-Methionine + tRNA(Met) <=> AMP + Diphosphate + L-Methionyl-tRNA (R03659, EC 6.1.1.10). Catalysed by methionyl-tRNA synthetase: PITG_07141, PITG_07797.
L-Methionyl-tRNA + 10-Formyltetrahydrofolate <=> Tetrahydrofolate + N-Formylmethionyl-tRNA (R03940, EC 2.1.2.9). Catalysed by methionyl-tRNA formyltransferase: PITG_08205.
L-Phenylalanine => L-Phenylalanyl-tRNA(Phe). ATP + L-Phenylalanine + tRNA(Phe) <=> AMP + Diphosphate + L-Phenylalanyl-tRNA(Phe) (R03660, EC 6.1.1.20). Catalysed by phenylalanyl-tRNA synthetase alpha chain: PITG_01036; phenylalanyl-tRNA synthetase beta chain: PITG_00302.
L-Proline => L-Prolyl-tRNA(Pro). ATP + L-Proline + tRNA(Pro) <=> AMP + Diphosphate + L-Prolyl-tRNA(Pro) (R03661, EC 6.1.1.15). Catalysed by prolyl-tRNA synthetase: PITG_09846.
L-Serine => L-Seryl-tRNA(Ser). ATP + L-Serine + tRNA(Ser) <=> AMP + Diphosphate + L-Seryl-tRNA(Ser) (R03662, EC 6.1.1.11). Catalysed by seryl-tRNA synthetase: PITG_03460, PITG_09791.
L-Threonine => L-Threonyl-tRNA(Thr). ATP + L-Threonine + tRNA(Thr) <=> AMP + Diphosphate + L-Threonyl-tRNA(Thr) (R03663, EC 6.1.1.3). Catalysed by threonyl-tRNA synthetase: PITG_17153, PITG_21071.
L-Tryptophan => L-Tryptophanyl-tRNA(Trp). ATP + L-Tryptophan + tRNA(Trp) <=> AMP + Diphosphate + L-Tryptophanyl-tRNA(Trp) (R03664, EC 6.1.1.2). Catalysed by tryptophanyl-tRNA synthetase: PITG_10516, PITG_13831.
L-Valine => L-Valyl-tRNA(Val). ATP + L-Valine + tRNA(Val) <=> AMP + Diphosphate + L-Valyl-tRNA(Val) (R03665, EC 6.1.1.9). Catalysed by valyl-tRNA synthetase: PITG_02921, PITG_08369.
L-Aspartate => L-Aspartyl-tRNA(Asp). tRNA(Asp) + L-Aspartate + ATP <=> L-Aspartyl-tRNA(Asp) + Diphosphate + AMP (R05577, EC 6.1.1.12). Catalysed by aspartyl-tRNA synthetase: PITG_18303; aspartyl-tRNA synthetase: PITG_03806, PITG_04594, PITG_05812, PITG_12151, PITG_16530, PITG_20240, PITG_21349.
L-Glutamate => L-Glutamyl-tRNA(Glu). tRNA(Glu) + L-Glutamate + ATP <=> L-Glutamyl-tRNA(Glu) + Diphosphate + AMP (R05578, EC 6.1.1.17). Catalysed by glutamyl-tRNA synthetase: PITG_05649, PITG_14456.
L-Serine => L-Seryl-tRNA(Sec). ATP + L-Serine + tRNA(Sec) <=> AMP + Diphosphate + L-Seryl-tRNA(Sec) (R08218, EC 6.1.1.11). Catalysed by seryl-tRNA synthetase: PITG_03460, PITG_09791.
L-Seryl-tRNA(Sec) => O-Phosphoseryl-tRNA(Sec). L-Seryl-tRNA(Sec) + ATP <=> O-Phosphoseryl-tRNA(Sec) + ADP (R08223, EC 2.7.1.164). Catalysed by O-phosphoseryl-tRNA(Sec) kinase: PITG_05651.
O-Phosphoseryl-tRNA(Sec) => L-Selenocysteinyl-tRNA(Sec). O-Phosphoseryl-tRNA(Sec) + Selenophosphoric acid + H2O <=> L-Selenocysteinyl-tRNA(Sec) + 2 Orthophosphate (R08224, EC 2.9.1.2). Catalysed by O-phospho-L-seryl-tRNASec:L-selenocysteinyl-tRNA synthase: PITG_21006.

This pathway is Aminoacyl-tRNA biosynthesis - Phytophthora infestans.
KEGG pathway pif00970
Class: Genetic Information Processing > Translation
